Organism: Oryza rufipogon

Inferred computationally, by protein orthology, from the curated rice pathway; names of forms and residue numbers follow that pathway's proteins.

Steps:

Reaction 1: pinocembrin chalcone->(2S)-pinocembrin
Reaction: pinocembrin chalcone => (2S)-pinocembrin
Compartment: cytosol
Catalysed by: chalcone isomerase 3, chalcone isomerase activity (EC 5.5.1.6)
Where:
  chalcone isomerase 3 = any of ORUFI02G14620, ORUFI03G40690

Participating genes (2): ORUFI02G14620, ORUFI03G40690

These steps make up the pathway: Pinobanksin biosynthesis
Plant Reactome R-ORU-1119513; GO: flavonoid biosynthetic process (GO:0009813)

Parent pathway: Secondary metabolism